Organism: Cardamine hirsuta
Source: MapMan bin assignment (PLAZA 5.0)

Genes assigned to this bin (2):
- CARHR199690
- CARHR199700

MapMan bin: Solute transport > carrier-mediated transport > MFS superfamily > DHA-1 family > metal chelator transporter (ZIF/TOM)
Identifier: 24.2.2.2.1
Parent bin: Solute transport > carrier-mediated transport > MFS superfamily > DHA-1 family
